# Aminobenzoate degradation - Magnetospira sp. QH-2
KEGG pathway magq00627
Organism: Magnetospira sp. QH-2 (Prokaryotes > Bacteria > Alphaproteobacteria > Magnetospira)
Projected from a reference pathway through KEGG orthologs, so not all of it need apply to this organism.
Class: Metabolism > Xenobiotics biodegradation and metabolism

## Reactions
Benzoyl phosphate => Benzoate. Benzoyl phosphate + H2O <=> Benzoate + Orthophosphate (R01421, EC 3.6.1.7). Catalysed by acylphosphatase: acyP (MGMAQ_2717).
3,4-Dihydroxybenzoate => 4-Carboxy-2-hydroxymuconate semialdehyde. 3,4-Dihydroxybenzoate + Oxygen <=> 4-Carboxy-2-hydroxymuconate semialdehyde (R01632, EC 1.13.11.8). Catalysed by protocatechuate 4,5-dioxygenase, alpha chain: ligA (MGMAQ_2662), ligA (MGMAQ_2669); protocatechuate 4,5-dioxygenase, beta chain: ligB (MGMAQ_2661), ligB (MGMAQ_2670).
Phenol => 4-Hydroxybenzoate. 4-Hydroxybenzoate <=> Phenol + CO2 (R01238, EC 4.1.1.61). Catalysed by flavin prenyltransferase: ubiX (MGMAQ_1617).
Crotonoyl-CoA => (S)-3-Hydroxybutanoyl-CoA. (S)-3-Hydroxybutanoyl-CoA <=> Crotonoyl-CoA + H2O (R03026, EC 4.2.1.17). Catalysed by enoyl-CoA hydratase: MGMAQ_3940.
3-O-Methylgallate => 2-Pyrone-4,6-dicarboxylate. 3-O-Methylgallate + Oxygen <=> 2-Pyrone-4,6-dicarboxylate + Methanol (R04280, EC 1.13.11.8). Catalysed by protocatechuate 4,5-dioxygenase, alpha chain: ligA; protocatechuate 4,5-dioxygenase, beta chain: ligB.
2-Pyrone-4,6-dicarboxylate => (1E)-4-Oxobut-1-ene-1,2,4-tricarboxylate. 2-Pyrone-4,6-dicarboxylate + H2O <=> (1E)-4-Oxobut-1-ene-1,2,4-tricarboxylate (R04277, EC 3.1.1.57). Catalysed by 2-pyrone-4,6-dicarboxylate lactonase: ligI (MGMAQ_2663).
Gallate => (1E)-4-Oxobut-1-ene-1,2,4-tricarboxylate. Gallate + Oxygen <=> (1E)-4-Oxobut-1-ene-1,2,4-tricarboxylate (R09565, EC 1.13.11.8). Catalysed by protocatechuate 4,5-dioxygenase, alpha chain: ligA; protocatechuate 4,5-dioxygenase, beta chain: ligB.
3-O-Methylgallate => 4-Carboxy-2-hydroxy-6-methoxy-6-oxohexa-2,4-dienoate. 3-O-Methylgallate + Oxygen <=> 4-Carboxy-2-hydroxy-6-methoxy-6-oxohexa-2,4-dienoate (R09272, EC 1.13.11.8). Catalysed by protocatechuate 4,5-dioxygenase, alpha chain: ligA; protocatechuate 4,5-dioxygenase, beta chain: ligB.
2-Hydroxy-2-hydropyrone-4,6-dicarboxylate + NAD+ <=> 2-Pyrone-4,6-dicarboxylate + NADH + H+ (R04278, EC 1.1.1.312). Catalysed by 2-hydroxy-4-carboxymuconate semialdehyde hemiacetal dehydrogenase: ligC (MGMAQ_2671).
2-Hydroxy-2-hydropyrone-4,6-dicarboxylate + NADP+ <=> 2-Pyrone-4,6-dicarboxylate + NADPH + H+ (R04279, EC 1.1.1.312). Catalysed by 2-hydroxy-4-carboxymuconate semialdehyde hemiacetal dehydrogenase: ligC.
